L-tryptophan biosynthesis in Kocuria tytonicola

Class: Amino-acid biosynthesis. Proteins placed by automatic annotation (unreviewed entries).

Sub-pathway: L-tryptophan from chorismate
Step 1 of 5: anthranilate synthase (EC 4.1.3.27). Genes: trpE (EAE32_07065, A0A3L9LCW1)
  chorismate + L-glutamine = anthranilate + pyruvate + L-glutamate + H(+) [RHEA:21732]
Step 2 of 5: anthranilate phosphoribosyltransferase (EC 2.4.2.18). Genes: trpD (EAE32_07510, A0A3L9L7Y9)
  N-(5-phospho-beta-D-ribosyl)anthranilate + diphosphate = 5-phospho-alpha-D-ribose 1-diphosphate + anthranilate [RHEA:11768]
Step 5 of 5: tryptophan synthase (EC 4.2.1.20). Genes: trpA (EAE32_07085, A0A3L9L8J8)
  (1S,2R)-1-C-(indol-3-yl)glycerol 3-phosphate + L-serine = D-glyceraldehyde 3-phosphate + L-tryptophan + H2O [RHEA:10532]
Step 5 of 5: tryptophan synthase (EC 4.2.1.20); indole-3-glycerol-phosphate synthase (EC 4.1.1.48). Genes: trpC (EAE32_07080, A0A3L9L7R4)
  (1S,2R)-1-C-(indol-3-yl)glycerol 3-phosphate + L-serine = D-glyceraldehyde 3-phosphate + L-tryptophan + H2O [RHEA:10532]
  1-(2-carboxyphenylamino)-1-deoxy-D-ribulose 5-phosphate + H(+) = (1S,2R)-1-C-(indol-3-yl)glycerol 3-phosphate + CO2 + H2O [RHEA:23476]
